A KEGG organism pathway
Organism: Rhodococcus triatomae (Prokaryotes > Bacteria > Actinomycetota > Rhodococcus)
Derived from the reference map by orthology, which does not show that the pathway is active here.

Reactions
Dolichyl phosphate D-mannose + [Protein]-L-serine => (Man)1 (Ser/Thr)1. Dolichyl phosphate D-mannose + [Protein]-L-serine <=> Dolichyl phosphate + G13027 (R07620, EC 2.4.1.109). Catalysed by dolichyl-phosphate-mannose-protein mannosyltransferase: G4H71_04970.

This pathway is Mannose type O-glycan biosynthesis - Rhodococcus triatomae.
KEGG pathway rtm00515
Class: Metabolism > Glycan biosynthesis and metabolism
